# Pinene, camphor and geraniol degradation - Arenibacter algicola
KEGG pathway aalg00907
Organism: Arenibacter algicola (Prokaryotes > Bacteria > Bacteroidota > Arenibacter)
The steps and any description are KEGG's general ones. This genome's genes are matched to them by orthology.
Class: Metabolism > Metabolism of terpenoids and polyketides

Reactions:
  3-Hydroxy-3-(4-methylpent-3-en-1-yl)glutaryl-CoA => 7-Methyl-3-oxo-6-octenoyl-CoA. 3-Hydroxy-3-(4-methylpent-3-en-1-yl)glutaryl-CoA <=> 7-Methyl-3-oxo-6-octenoyl-CoA + Acetate (R08090, EC 4.1.3.4). Catalysed by hydroxymethylglutaryl-CoA lyase: yngG (AREALGSMS7_03324).
  7-Methyl-3-oxo-6-octenoyl-CoA => 5-Methylhex-4-enoyl-CoA. 7-Methyl-3-oxo-6-octenoyl-CoA + CoA <=> 5-Methylhex-4-enoyl-CoA + Acetyl-CoA (R08091, EC 2.3.1.16). Catalysed by acetyl-CoA acyltransferase: fadA (AREALGSMS7_04484).
  5-Methyl-3-oxo-4-hexenoyl-CoA => 3-Methylcrotonyl-CoA. 5-Methyl-3-oxo-4-hexenoyl-CoA + CoA <=> 3-Methylcrotonyl-CoA + Acetyl-CoA (R08095, EC 2.3.1.16). Catalysed by acetyl-CoA acyltransferase: fadA.
